# Protein modification > glycosylation > N-linked glycosylation > DPMS dolichol-phosphate-mannose synthase complex > membrane-anchor component DPMS3

Organism: Marchantia polymorpha
Source: MapMan bin assignment (MapMan store resource 538)

Genes assigned to this bin (1):
- mapoly0057s0028

Identifier: 18.1.1.2.3
Parent bin: Protein modification > glycosylation > N-linked glycosylation > DPMS dolichol-phosphate-mannose synthase complex
